Target: Wdr89
Organism: Mus musculus (translated from human by orthology)
Evidence: text mining, prediction, high-throughput screens or automatic expansion of pathway diagrams; not curated as such by hand
Identifier: Q9D0R9
Protein name: WD repeat-containing protein 89

Text-mined or predicted regulation:
- Hif1a (Hypoxia-inducible factor 1-alpha) regulates transcription of Wdr89 [HTRIdb, PAZAR, DoRothEA confidence D; PMID 19828020]
- Transcription factors without a cited paper, each regulates transcription of Wdr89: Cebpa, E2f1, E2f4, Ets1, Fos, Foxa1, Gata3, Tfap2c, Vdr [PAZAR, DoRothEA confidence D]; Ctcf [ARACNe-GTEx, PAZAR, DoRothEA confidence D]; Max, Pax5 [ENCODE-proximal]; Nfya [ARACNe-GTEx, ReMap, DoRothEA confidence C]; Six5, Sp2, Srebf1 [ReMap, DoRothEA confidence D]